Naphthalene degradation - Halanaeroarchaeum sp. HSR-CO
KEGG pathway hahs00626
Organism: Halanaeroarchaeum sp. HSR-CO (Prokaryotes > Archaea > Methanobacteriota > Halanaeroarchaeum)
The steps and any description are KEGG's general ones. This genome's genes are matched to them by orthology.
Class: Metabolism > Xenobiotics biodegradation and metabolism

[Reactions]
* 1-Hydroxymethylnaphthalene => 1-Naphthaldehyde. 1-Hydroxymethylnaphthalene + NAD+ <=> 1-Naphthaldehyde + NADH + H+ (R06917, EC 1.1.1.1). Catalysed by alcohol dehydrogenase: adhP (HSRCO_0454), adhP4 (HSRCO_2312).
* (2-Naphthyl)methanol => 2-Naphthaldehyde. (2-Naphthyl)methanol + NAD+ <=> 2-Naphthaldehyde + NADH + H+ (R06927, EC 1.1.1.1). Catalysed by alcohol dehydrogenase: adhP, adhP4.
